(R)-pantothenate biosynthesis in Cladophialophora psammophila CBS 110553

Class: Cofactor biosynthesis. Proteins placed by automatic annotation (unreviewed entries).

Sub-pathway: (R)-pantoate from 3-methyl-2-oxobutanoate
Step 1 of 2: 3-methyl-2-oxobutanoate hydroxymethyltransferase (EC 2.1.2.11). Genes: A1O5_03968 (W9X656)
  (6R)-5,10-methylene-5,6,7,8-tetrahydrofolate + 3-methyl-2-oxobutanoate + H2O = 2-dehydropantoate + (6S)-5,6,7,8-tetrahydrofolate [RHEA:11824]

Sub-pathway: (R)-pantothenate from (R)-pantoate and beta-alanine
Step 1 of 1: pantoate--beta-alanine ligase (AMP-forming) (EC 6.3.2.1). Genes: A1O5_01270 (W9X8G0)
  (R)-pantoate + beta-alanine + ATP = (R)-pantothenate + AMP + diphosphate + H(+) [RHEA:10912]
